Organism: Aliiruegeria haliotis. Proteins placed by automatic annotation (unreviewed entries).

Member: cytochrome-c oxidase (EC 7.1.1.9). Genes: CLV78_103251 (A0A2T0RT61), CLV78_102183 (A0A2T0RUX6)
  4 Fe(II)-[cytochrome c] + O2 + 8 H(+)(in) = 4 Fe(III)-[cytochrome c] + 2 H2O + 4 H(+)(out) [RHEA:11436]
Other members. Genes: CLV78_103248 (A0A2T0RTA8)

Pathway: oxidative phosphorylation (energy metabolism) in Aliiruegeria haliotis.
